Organism: Clostridium thermobutyricum. Proteins placed by automatic annotation (unreviewed entries).

Sub-pathway: D-glyceraldehyde 3-phosphate and acetaldehyde from 2-deoxy-alpha-D-ribose 1-phosphate
Step 2 of 2: deoxyribose-phosphate aldolase (EC 4.1.2.4). Genes: deoC (HMPREF1092_01464, N9Y254)
  2-deoxy-D-ribose 5-phosphate = D-glyceraldehyde 3-phosphate + acetaldehyde [RHEA:12821]

Pathway: 2-deoxy-D-ribose 1-phosphate degradation (carbohydrate degradation) in Clostridium thermobutyricum.
